Polyangium aurulentum SDU3-1
============================

Carbohydrate-active enzymes of this genome, by CAZy family (locus or protein name [GenBank protein]).
Taxonomy ID: 2567896
Lineage: cellular organisms; Bacteria; Pseudomonadati; Myxococcota; Polyangia; Polyangiales; Polyangiaceae; Polyangium
Glycoside Hydrolases (GH) in 88 proteins; GlycosylTransferases (GT) in 60 proteins; Polysaccharide Lyases (PL) in 20 proteins; Carbohydrate Esterases (CE) in 5 proteins; Carbohydrate-Binding Modules (CBM) in 35 proteins

GH1 (3): E8A73_025180 [UQA54667.1]; E8A73_047780 [UQA58845.1]; E8A73_048275 [UQA58933.1]
GH2 (1): E8A73_048295 [UQA58937.1]
GH3 (2): E8A73_001660 (NagZ) [UQA59252.1]; E8A73_025150 [UQA54663.1]
GH5 (4): E8A73_008750 [UQA60544.1]; E8A73_021165 [UQA62822.1]; E8A73_016810 [UQA62040.1]; E8A73_004265 [UQA63524.1]
GH9 (1): E8A73_006040 [UQA60047.1]
GH13 (10): E8A73_047045 [UQA58715.1]; E8A73_021420 [UQA62870.1]; E8A73_010965 (TreS) [UQA60958.1]; E8A73_020730 [UQA62739.1]; E8A73_021635 (TreY) [UQA62913.1]; E8A73_010970 (fragment) [UQA60959.1]; E8A73_010960 [UQA63614.1]; E8A73_011880 [UQA61130.1]; E8A73_018030 [UQA62262.1]; E8A73_021285 [UQA62845.1]
GH15 (4): E8A73_036925 [UQA56845.1]; E8A73_034615 [UQA56412.1]; E8A73_009645 (fragment) [UQA63594.1]; E8A73_015530 [UQA61800.1]
GH16 (2): E8A73_008925 [UQA60577.1]; E8A73_008485 [UQA60493.1]
GH16+CBM61 (1): E8A73_009070 [UQA60604.1]
GH18 (1): E8A73_027850 [UQA55155.1]
GH23 (7): E8A73_012600 [UQA61262.1]; E8A73_017870 [UQA62230.1]; E8A73_026675 [UQA54945.1]; E8A73_035460 [UQA56572.1]; E8A73_004320 [UQA59737.1]; E8A73_017865 (VgrG) [UQA62229.1]; E8A73_001065 [UQA63486.1]
GH23+CBM50 (1): E8A73_030380 [UQA55633.1]
GH23+CBM50+CBM50 (1): E8A73_006260 [UQA60084.1]
GH25 (1): E8A73_041505 [UQA57694.1]
GH31 (2): E8A73_009430 [UQA60674.1]; E8A73_022380 [UQA63056.1]
GH35 (1): E8A73_010900 [UQA63613.1]
GH36 (1): E8A73_047770 [UQA58844.1]
GH39 (1): E8A73_000740 [UQA59076.1]
GH43 (2): E8A73_044855 [UQA64014.1]; E8A73_040530 [UQA57508.1]
GH43+CBM91 (1): E8A73_033295 [UQA56158.1]
GH43+CBMnc (2): E8A73_044850 [UQA58306.1]; E8A73_033290 [UQA56157.1]
GH46 (1): E8A73_042520 [UQA63983.1]
GH57 (2): E8A73_019120 [UQA62450.1]; E8A73_000315 [UQA59001.1]
GH65 (1): E8A73_014505 [UQA61609.1]
GH71 (1): E8A73_004720 [UQA59809.1]
GH73 (1): E8A73_005245 [UQA59899.1]
GH77 (2): E8A73_010985 [UQA60962.1]; E8A73_035995 (MalQ) [UQA56669.1]
GH92 (1): E8A73_041325 [UQA57659.1]
GH105 (1): E8A73_046260 (fragment) [UQA58568.1]
GH113 (1): E8A73_004330 [UQA63525.1]
GH114 (2): E8A73_020905 [UQA62772.1]; E8A73_008740 [UQA60542.1]
GH123 (1): E8A73_035435 [UQA56567.1]
GH133 (1): E8A73_043525 [UQA58066.1]
GH140+CBMnc+CBMnc (1): E8A73_009200 [UQA60629.1]
GH171 (2): E8A73_020005 [UQA62610.1]; E8A73_012415 [UQA61228.1]
GH172 (1): E8A73_021970 [UQA62977.1]
GH176 (1): E8A73_047370 [UQA58772.1]
GH195 (1): E8A73_001900 [UQA59288.1]
GHnc (6): E8A73_015625 (fragment) [UQA61817.1]; E8A73_008955 [UQA60583.1]; E8A73_012320 [UQA61209.1]; E8A73_034125 (fragment) [UQA56317.1]; E8A73_011800 [UQA61115.1]; E8A73_008685 [UQA60531.1]
GT1 (6): E8A73_018740 (fragment) [UQA62379.1]; E8A73_000915 (fragment) [UQA59110.1]; E8A73_035935 (fragment) [UQA56658.1]; E8A73_046460 [UQA58607.1]; E8A73_018745 (fragment) [UQA62380.1]; E8A73_008730 [UQA60540.1]
GT2 (15): E8A73_006685 [UQA60163.1]; E8A73_007180 [UQA60253.1]; E8A73_000925 [UQA59112.1]; E8A73_046205 [UQA58559.1]; E8A73_018870 [UQA62402.1]; E8A73_011640 [UQA61085.1]; E8A73_042050 [UQA57796.1]; E8A73_011975 [UQA61147.1]; E8A73_015880 [UQA61864.1]; E8A73_018775 [UQA62386.1]; E8A73_033850 [UQA56264.1]; E8A73_000700 [UQA63480.1]; E8A73_007685 [UQA63578.1]; E8A73_043490 [UQA58060.1]; E8A73_034135 [UQA56319.1]
GT4 (17): E8A73_047815 [UQA58852.1]; E8A73_018795 [UQA62390.1]; E8A73_009975 [UQA60780.1]; E8A73_021885 [UQA62960.1]; E8A73_048285 (fragment) [UQA58935.1]; E8A73_012015 [UQA63626.1]; E8A73_002590 [UQA63504.1]; E8A73_036230 [UQA56712.1]; E8A73_033845 [UQA56263.1]; E8A73_018720 [UQA62375.1]; E8A73_036245 [UQA56715.1]; E8A73_028050 (fragment) [UQA55193.1]; E8A73_036235 [UQA56713.1]; E8A73_048305 [UQA58939.1]; E8A73_028720 (fragment) [UQA63816.1]; E8A73_018790 [UQA62389.1]; E8A73_018750 [UQA62381.1]
GT5 (3): E8A73_043355 [UQA58037.1]; E8A73_038685 (GlgA) [UQA57175.1]; E8A73_030740 (GlgA) [UQA55699.1]
GT19 (1): E8A73_044365 (LpxB) [UQA58216.1]
GT20 (2): E8A73_043050 [UQA57981.1]; E8A73_035765 [UQA56627.1]
GT21 (1): E8A73_015960 [UQA61879.1]
GT28 (1): E8A73_005860 (MurG) [UQA60013.1]
GT35 (2): E8A73_039560 [UQA57333.1]; E8A73_024575 (GlgP) [UQA54551.1]
GT51 (4): E8A73_039705 (PbpC) [UQA57357.1]; E8A73_017600 [UQA62177.1]; E8A73_021455 (PbpC) [UQA62877.1]; E8A73_001705 [UQA59260.1]
GT89 (2): E8A73_043170 [UQA58004.1]; E8A73_043165 [UQA58003.1]
GT119 (2): E8A73_005865 (FtsW) [UQA63548.1]; E8A73_032065 (RodA) [UQA55945.1]
GTnc (4): E8A73_022340 [UQA63049.1]; E8A73_036240 [UQA56714.1]; E8A73_043500 [UQA58062.1]; E8A73_037400 [UQA56929.1]
PL1 (6): E8A73_005110 [UQA59876.1]; E8A73_005115 [UQA59877.1]; E8A73_005040 [UQA59866.1]; E8A73_005015 [UQA59862.1]; E8A73_005105 (fragment) [UQA63541.1]; E8A73_005020 (fragment) [UQA59863.1]
PL3 (2): E8A73_005035 [UQA63537.1]; E8A73_005030 [UQA59865.1]
PL9 (1): E8A73_005000 [UQA59859.1]
PL10 (1): E8A73_005100 [UQA63540.1]
PL14 (1): E8A73_036895 [UQA56839.1]
PL31 (1): E8A73_032395 [UQA56003.1]
PLnc (7): E8A73_030225 [UQA55606.1]; E8A73_028120 (fragment) [UQA55206.1]; E8A73_038600 [UQA57158.1]; E8A73_043560 [UQA58073.1]; E8A73_044845 [UQA58305.1]; E8A73_047940 [UQA58876.1]; E8A73_028125 [UQA55207.1]
CE1 (1): E8A73_026075 [UQA54836.1]
CE2 (1): E8A73_002425 [UQA59385.1]
CE4 (3): E8A73_011435 [UQA61046.1]; E8A73_005170 [UQA59886.1]; E8A73_009970 [UQA60779.1]
CBM6+GH81 (1): E8A73_046070 [UQA58532.1]
CBM12+GH19 (1): E8A73_037205 (fragment) [UQA63924.1]
CBM13 (2): E8A73_041680 [UQA57728.1]; E8A73_031225 [UQA55790.1]
CBM16+PL7 (1): E8A73_038755 [UQA57188.1]
CBM20+GH13 (1): E8A73_035075 [UQA56499.1]
CBM32 (1): E8A73_034925 [UQA56471.1]
CBM41+CBM41+CBM48+GH13 (1): E8A73_047765 (PulA) [UQA58843.1]
CBM41+GH13 (1): E8A73_040635 [UQA57527.1]
CBM44 (1): E8A73_032820 [UQA63870.1]
CBM48+GH13 (5): E8A73_021640 (TreZ) [UQA62914.1]; E8A73_011875 [UQA61129.1]; E8A73_033025 [UQA56113.1]; E8A73_021630 (GlgX) [UQA62912.1]; E8A73_031505 (GlgB) [UQA55841.1]
CBM48+GH13+CBM48+GH13 (1): E8A73_019115 (GlgB) [UQA62449.1]
CBM50 (3): E8A73_041675 [UQA57727.1]; E8A73_017860 [UQA62228.1]; E8A73_001010 [UQA59129.1]
CBM50+CBM50 (1): E8A73_045580 [UQA58447.1]
CBM63 (1): E8A73_026925 [UQA54988.1]
CBM96 (3): E8A73_015650 [UQA61822.1]; E8A73_029130 [UQA55402.1]; E8A73_029135 [UQA55403.1]
CBM96+GH16+GH16 (1): E8A73_008850 [UQA60562.1]
CBMnc (2): E8A73_032815 [UQA56077.1]; E8A73_012475 [UQA61239.1]